# AGAT deficiency pathway

Organism: Canis lupus familiaris
Source: Rat Genome Database Pathway Ontology annotations
Evidence codes: ISO sequence orthology

An autosomal recessive condition characterized by developmental delay and mental retardation due to defects in the GATM gene.

Genes annotated directly: ISO from SMPDB (20):
ALDH4A1, ARG1, ASL, ASS1, CPS1, DAO, EPRS1, GAMT, GATM, GLUD1, GOT1, LOC100855552, LOC477562, NOS1, OAT, OTC, P4HA3, PYCR2, RARS2, SLC25A15

Identifier: PW:0002359
Synonyms: arginine:glycine amidinotransferase deficiency pathway
Parent terms: is a inborn error of amino acid metabolism pathway; is a neurodevelopmental disorder pathway
